# Steroid biosynthesis - Mycolicibacterium vanbaalenii
KEGG pathway mva00100
Organism: Mycolicibacterium vanbaalenii (Prokaryotes > Bacteria > Actinomycetota > Mycolicibacterium)
Genes are placed on KEGG's reference pathway by orthology. The organism may not use every step.
Class: Metabolism > Lipid metabolism

[Reactions]
  Obtusifoliol => 4alpha-Methyl-5alpha-ergosta-8,14,24(28)-trien-3beta-ol. Obtusifoliol + 3 [Reduced NADPH---hemoprotein reductase] + 3 Oxygen <=> 4alpha-Methyl-5alpha-ergosta-8,14,24(28)-trien-3beta-ol + Formate + 3 [Oxidized NADPH---hemoprotein reductase] + 4 H2O (R05731, EC 1.14.14.154). Catalysed by sterol 14alpha-demethylase: Mvan_5161.
  Lanosterol => 4,4-Dimethyl-5alpha-cholesta-8,14,24-trien-3beta-ol. Lanosterol + 3 [Reduced NADPH---hemoprotein reductase] + 3 Oxygen <=> 4,4-Dimethyl-5alpha-cholesta-8,14,24-trien-3beta-ol + Formate + 3 [Oxidized NADPH---hemoprotein reductase] + 4 H2O (R05640, EC 1.14.14.154). Catalysed by sterol 14alpha-demethylase: Mvan_5161.
  Lanosterol => 4,4-Dimethyl-5alpha-cholesta-8,14,24-trien-3beta-ol. Lanosterol + 6 Reduced ferredoxin + 6 H+ + 3 Oxygen <=> 4,4-Dimethyl-5alpha-cholesta-8,14,24-trien-3beta-ol + Formate + 6 Oxidized ferredoxin + 4 H2O (R12323, EC 1.14.15.36). Catalysed by sterol 14alpha-demethylase: Mvan_5161.
